# Pinene, camphor and geraniol degradation - Streptomyces globosus
KEGG pathway sgz00907
Organism: Streptomyces globosus (Prokaryotes > Bacteria > Actinomycetota > Streptomyces)
Genes are placed on KEGG's reference pathway by orthology. The organism may not use every step.
Class: Metabolism > Metabolism of terpenoids and polyketides

## Reactions
* 3-Hydroxy-3-(4-methylpent-3-en-1-yl)glutaryl-CoA => 7-Methyl-3-oxo-6-octenoyl-CoA. 3-Hydroxy-3-(4-methylpent-3-en-1-yl)glutaryl-CoA <=> 7-Methyl-3-oxo-6-octenoyl-CoA + Acetate (R08090, EC 4.1.3.4). Catalysed by hydroxymethylglutaryl-CoA lyase: C0216_26165.
* 7-Methyl-3-oxo-6-octenoyl-CoA => 5-Methylhex-4-enoyl-CoA. 7-Methyl-3-oxo-6-octenoyl-CoA + CoA <=> 5-Methylhex-4-enoyl-CoA + Acetyl-CoA (R08091, EC 2.3.1.16). Catalysed by acetyl-CoA acyltransferase: C0216_08945, C0216_23150, C0216_24520, C0216_24625.
* (2E)-5-Methylhexa-2,4-dienoyl-CoA => 3-Hydroxy-5-methylhex-4-enoyl-CoA. (2E)-5-Methylhexa-2,4-dienoyl-CoA + H2O <=> 3-Hydroxy-5-methylhex-4-enoyl-CoA (R08093, EC 4.2.1.17). Catalysed by enoyl-CoA hydratase: C0216_06075; 3-hydroxyacyl-CoA dehydrogenase / enoyl-CoA hydratase / 3-hydroxybutyryl-CoA epimerase: C0216_10570.
* 3-Hydroxy-5-methylhex-4-enoyl-CoA => 5-Methyl-3-oxo-4-hexenoyl-CoA. 3-Hydroxy-5-methylhex-4-enoyl-CoA + NAD+ <=> 5-Methyl-3-oxo-4-hexenoyl-CoA + NADH + H+ (R08094, EC 1.1.1.35). Catalysed by 3-hydroxyacyl-CoA dehydrogenase / enoyl-CoA hydratase / 3-hydroxybutyryl-CoA epimerase: C0216_10570.
* 5-Methyl-3-oxo-4-hexenoyl-CoA => 3-Methylcrotonyl-CoA. 5-Methyl-3-oxo-4-hexenoyl-CoA + CoA <=> 3-Methylcrotonyl-CoA + Acetyl-CoA (R08095, EC 2.3.1.16). Catalysed by acetyl-CoA acyltransferase: C0216_08945, C0216_23150, C0216_24520, C0216_24625.
* cis-2-Methyl-5-isopropylhexa-2,5-dienoyl-CoA => 3-Hydroxy-2,6-dimethyl-5-methylene-heptanoyl-CoA. cis-2-Methyl-5-isopropylhexa-2,5-dienoyl-CoA + H2O <=> 3-Hydroxy-2,6-dimethyl-5-methylene-heptanoyl-CoA (R06411, EC 4.2.1.17). Catalysed by enoyl-CoA hydratase: C0216_06075; 3-hydroxyacyl-CoA dehydrogenase / enoyl-CoA hydratase / 3-hydroxybutyryl-CoA epimerase: C0216_10570.
* trans-2-Methyl-5-isopropylhexa-2,5-dienoyl-CoA => 3-Hydroxy-2,6-dimethyl-5-methylene-heptanoyl-CoA. trans-2-Methyl-5-isopropylhexa-2,5-dienoyl-CoA + H2O <=> 3-Hydroxy-2,6-dimethyl-5-methylene-heptanoyl-CoA (R06412, EC 4.2.1.17). Catalysed by enoyl-CoA hydratase: C0216_06075; 3-hydroxyacyl-CoA dehydrogenase / enoyl-CoA hydratase / 3-hydroxybutyryl-CoA epimerase: C0216_10570.

## Compounds on the reference map, across all species
Acetyl-CoA; 2-Methylpropanoyl-CoA; (+)-Camphor; (-)-Camphor; 3-(4-Methylpent-3-en-1-yl)pent-2-enedioyl-CoA; Geranial; Geraniol; Geranoyl-CoA; alpha-Pinene-oxide; 5-Oxo-1,2-campholide; (+)-Bornane-2,5-dione; 3-Methylcrotonyl-CoA; (+)-exo-5-Hydroxycamphor; (Z)-2-Methyl-5-isopropylhexa-2,5-dienal; 3-Hydroxy-3-(4-methylpent-3-en-1-yl)glutaryl-CoA; [(1R)-2,2,3-Trimethyl-5-oxocyclopent-3-enyl]acetyl-CoA; cis-Citral; (R)-(+)-Citronellal; beta-Citronellol; Nerol; alpha-Pinene; Pinocarvone; (S)-(-)-Citronellal; (-)-Citronellol; Myrtenol; Myrtenal; Myrtenic acid; Pinocarveol; trans-2-Methyl-5-isopropylhexa-2,5-dienal; trans-2-Methyl-5-isopropylhexa-2,5-dienoic acid; cis-2-Methyl-5-isopropylhexa-2,5-dienoic acid; trans-2-Methyl-5-isopropylhexa-2,5-dienoyl-CoA; cis-2-Methyl-5-isopropylhexa-2,5-dienoyl-CoA; 3-Hydroxy-2,6-dimethyl-5-methylene-heptanoyl-CoA; 2,6-Dimethyl-5-methylene-3-oxo-heptanoyl-CoA; 3-Isopropylbut-3-enoyl-CoA; 3-Isopropyl-3-butenoic acid; Geranic acid; Citronellate; Citronellyl-CoA; trans-Geranyl-CoA; 7-Methyl-3-oxo-6-octenoyl-CoA; (2E)-5-Methylhexa-2,4-dienoyl-CoA; 3-Hydroxy-5-methylhex-4-enoyl-CoA; 5-Methylhex-4-enoyl-CoA; 5-Methyl-3-oxo-4-hexenoyl-CoA; [(1R)-2,2,3-Trimethyl-5-oxocyclopent-3-enyl]acetate; Bornane-2,6-dione; [(2R)-3,3,4-Trimethyl-6-oxo-3,6-dihydro-1H-pyran-2-yl]acetyl-CoA; (+)-6-exo-Hydroxycamphor; (+)-6-endo-Hydroxycamphor; [(1S)-4-Hydroxy-2,2,3-trimethylcyclopent-3-enyl]acetate; (-)-Bornane-2,5-dione; (-)-5-Oxo-1,2-campholide; (-)-3-exo-Hydroxycamphor

## Related pathways
* Valine, leucine and isoleucine degradation; Limonene degradation
